Chromatin organisation > post-translational histone modification > histone acetylation > NuA4 histone acetyltransferase complex > helicase component RVB
Acer truncatum, MapMan bin assignment (PLAZA 5.0)

Identifier: 12.3.1.1.4
Parent bin: Chromatin organisation > post-translational histone modification > histone acetylation > NuA4 histone acetyltransferase complex

Genes assigned to this bin (3):
- Atru.chr3.1032
- Atru.chr3.3167
- Atru.chr5.2518
